Valine, leucine, and isoleucine metabolism in Paenibacillus bovis BD3526
Subsystem of EMBL GEMs Paenibacillus bovis BD3526, a genome-scale metabolic model of Paenibacillus bovis BD3526. It holds 15 reactions and 13 genes.
The model file names no subsystems; reactions are grouped by the subsystem or pathway that their identifiers have in BiGG, VMH, KEGG or MetaCyc, so a group may be only a fragment of its pathway.

reaction | equation | compartment | EC | gene rule | PMID
Acetolactate synthase | H+ + 2 Pyruvate → (S)-2-Acetolactate + CO2 | cytosol | 2.2.1.6 | WP_060536694.1 or (WP_060533752.1 and WP_060533753.1) or (WP_060533753.1 and WP_060536079.1) | -
Ketol-acid reductoisomerase (2,3-dihydroxy-3-methylbutanoate) | (R)-2,3-Dihydroxy-3-methylbutanoate + NADP+ ⇌ (S)-2-Acetolactate + H+ + NADPH | cytosol | 1.1.1.86 | WP_046212959.1 | -
Dihydroxy-acid dehydratase (2,3-dihydroxy-3-methylbutanoate) | (R)-2,3-Dihydroxy-3-methylbutanoate → 3-Methyl-2-oxobutanoate + H2O | cytosol | 4.2.1.9 | WP_060536856.1 | -
2-isopropylmalate synthase | 3-Methyl-2-oxobutanoate + Acetyl-CoA + H2O → 3-Carboxy-3-hydroxy-4-methylpentanoate + CoA + H+ | cytosol | 2.3.3.13 | WP_060533755.1 or WP_060534185.1 | -
2-isopropylmalate hydratase | 2-Isopropylmaleate + H2O ⇌ 3-Carboxy-3-hydroxy-4-methylpentanoate | cytosol | 4.2.1.33 | WP_060535503.1 and WP_060535504.1 | -
Valine transaminase | 2-Oxoglutarate + L-Valine ⇌ 3-Methyl-2-oxobutanoate + L-Glutamate | cytosol | 2.6.1.6 | WP_060531173.1 | -
Isoleucine transaminase | 2-Oxoglutarate + L-Isoleucine ⇌ (S)-3-Methyl-2-oxopentanoate + L-Glutamate | cytosol | 2.6.1.42 | WP_060531173.1 | -
Leucine transaminase | 2-Oxoglutarate + L-Leucine ⇌ 4-Methyl-2-oxopentanoate + L-Glutamate | cytosol | 2.6.1.67 | WP_060531173.1 | -
3-isopropylmalate dehydrogenase | 3-Carboxy-2-hydroxy-4-methylpentanoate + NAD+ → 3-Carboxy-4-methyl-2-oxopentanoate + H+ + NADH | cytosol | 1.1.1.85 | WP_060533761.1 | -
2-Oxo-4-methyl-3-carboxypentanoate decarboxylation | 3-Carboxy-4-methyl-2-oxopentanoate + H+ → 4-Methyl-2-oxopentanoate + CO2 | cytosol | 1.1.1.85 | none (spontaneous) | -
3-isopropylmalate dehydratase | 3-Carboxy-2-hydroxy-4-methylpentanoate ⇌ 2-Isopropylmaleate + H2O | cytosol | 4.2.1.33 | WP_060535503.1 and WP_060535504.1 | -
L-threonine deaminase | L-Threonine → 2-Oxobutanoate + Ammonium | cytosol | 4.3.1.19 | WP_060532686.1 | -
2-aceto-2-hydroxybutanoate synthase | 2-Oxobutanoate + H+ + Pyruvate → (S)-2-Aceto-2-hydroxybutanoate + CO2 | cytosol | 2.2.1.6 | WP_060536694.1 or (WP_060533752.1 and WP_060533753.1) or (WP_060533753.1 and WP_060536079.1) | -
Ketol-acid reductoisomerase (2-Acetolactate) | (S)-2-Aceto-2-hydroxybutanoate + H+ + NADPH ⇌ (R)-2,3-Dihydroxy-3-methylpentanoate + NADP+ | cytosol | 1.1.1.86 | WP_046212959.1 | -
Dihydroxy-acid dehydratase (2,3-dihydroxy-3-methylpentanoate) | (R)-2,3-Dihydroxy-3-methylpentanoate → (S)-3-Methyl-2-oxopentanoate + H2O | cytosol | 4.2.1.9 | WP_060536856.1 | -